Mucin type O-glycan biosynthesis - Gavia stellata (red-throated loon)
KEGG pathway gste00512
Organism: Gavia stellata (red-throated loon) (Eukaryotes > Animals > Birds > other Neoaves)
The steps and any description are KEGG's general ones. This genome's genes are matched to them by orthology.
Only part of this genome's gene assignments is listed here.
Class: Metabolism > Glycan biosynthesis and metabolism

O-glycans are a class of glycans that modify serine or threonine residues of proteins. Biosynthesis of O-glycans starts from the transfer of N-acetylgalactosamine (GalNAc) to serine or threonine. The first GalNAc may be extended with sugars including galactose, N-acetylglucosamine, fucose, or sialic acid, but not mannose, glucose, or xylose. Depending on the sugars added, there are four common O-glycan core structures, cores 1 through 4, and an additional four, cores 5 though 8. Mucins are highly O-glycosylated glycoproteins ubiquitous in mucous secretions on cell surfaces and in body fluids. Mucin O-glycans can be branched, and many sugars or groups of sugars are antigenic. Important modifications of mucin O-glycans include O-acetylation of sialic acid and O-sulfation of galactose and N-acetylglucosamine.

## O-glycan biosynthesis, mucin type core (module M00056, partly present)
Step 1: [Protein]-L-serine + UDP-N-acetyl-D-galactosamine => Tn antigen. UDP-N-acetyl-D-galactosamine + [Protein]-L-serine <=> UDP + Tn antigen (R05907, EC 2.4.1.41). Catalysed by polypeptide N-acetylgalactosaminyltransferase: GALNT16 (104250348), GALNT3 (104250801), GALNT4 (104252910), GALNT10 (104253642), GALNT7 (104253939), GALNT9 (104255820), GALNT13 (104258433), GALNT12 (104258641), GALNT15 (104260645), GALNT8 (104260945), GALNT1 (104262030), GALNT2 (104262148), GALNT11 (104263056).
Step 2: Tn antigen => Thomsen-Friedenreich antigen. UDP-D-galactose + Tn antigen <=> UDP + Thomsen-Friedenreich antigen (R05908, EC 2.4.1.122). Catalysed by glycoprotein-N-acetylgalactosamine 3-beta-galactosyltransferase: C1GALT1 (104260382); C1GALT1-specific chaperone 1: C1GALT1C1 (104250822).
Step 3: Thomsen-Friedenreich antigen => (Gal)1 (GalNAc)1 (GlcNAc)1 (Ser/Thr)1. UDP-N-acetyl-D-glucosamine + Thomsen-Friedenreich antigen <=> UDP + G00025 (R05912, EC 2.4.1.102). Catalysed by beta-1,3-galactosyl-O-glycosyl-glycoprotein beta-1,6-N-acetylglucosaminyltransferase: GCNT1 (104264674); beta-1,6-N-acetylglucosaminyltransferase 4: GCNT4 (104257131).
Step 4: From the product of step 1: Tn antigen => (GalNAc)1 (GlcNAc)1 (Ser/Thr)1. Reaction R05909.
Step 5: (GalNAc)1 (GlcNAc)1 (Ser/Thr)1 => (GalNAc)1 (GlcNAc)2 (Ser/Thr)1. Reaction R05915.
Step 6: From the product of step 1: Tn antigen => (GalNAc)1 (GlcNAc)1 (Ser/Thr)1. UDP-N-acetyl-D-glucosamine + Tn antigen <=> UDP + G00031 (R05910, EC 2.4.1.102). Catalysed by beta-1,3-galactosyl-O-glycosyl-glycoprotein beta-1,6-N-acetylglucosaminyltransferase: GCNT1.

## Further reactions
- Tn antigen => Sialyl-Tn antigen. CMP-N-acetylneuraminate + Tn antigen <=> CMP + Sialyl-Tn antigen (R05911, EC 2.4.3.3). Catalysed by alpha-N-acetylgalactosaminide alpha-2,6-sialyltransferase (sialyltransferase 7A): ST6GALNAC1 (104251314).
- Thomsen-Friedenreich antigen => Sialyl T antigen. CMP-N-acetylneuraminate + Thomsen-Friedenreich antigen <=> CMP + Sialyl T antigen (R05913, EC 2.4.3.4). Catalysed by beta-galactoside alpha-2,3-sialyltransferase (sialyltransferase 4A): ST3GAL1 (104263153).
- Sialyl T antigen => (Gal)1 (GalNAc)1 (Neu5Ac)2 (Ser/Thr)1. CMP-N-acetylneuraminate + Sialyl T antigen <=> CMP + G00027 (R05914, EC 2.4.3.3). Catalysed by alpha-N-acetylgalactosaminide alpha-2,6-sialyltransferase (sialyltransferase 7A): ST6GALNAC1; alpha-N-acetylgalactosaminide alpha-2,6-sialyltransferase (sialyltransferase 7B): ST6GALNAC2 (104261973).
- Thomsen-Friedenreich antigen => (Gal)1 (GalNAc)1 (Neu5Ac)1 (Ser/Thr)1. CMP-N-acetylneuraminate + Thomsen-Friedenreich antigen <=> CMP + G10794 (R12704, EC 2.4.3.3). Catalysed by alpha-N-acetylgalactosaminide alpha-2,6-sialyltransferase (sialyltransferase 7A): ST6GALNAC1; alpha-N-acetylgalactosaminide alpha-2,6-sialyltransferase (sialyltransferase 7B): ST6GALNAC2.
- (GalNAc)1 (GlcNAc)1 (Ser/Thr)1 => (Gal)1 (GalNAc)1 (GlcNAc)1 (Ser/Thr)1. UDP-D-galactose + G00031 <=> UDP + G00032 (R07628, EC 2.4.1.-). Catalysed by beta-1,4-galactosyltransferase 5: B4GALT5 (104263764).
